# Histidine metabolism - Oryzias melastigma (Indian medaka)
KEGG pathway oml00340
Organism: Oryzias melastigma (Indian medaka) (Eukaryotes > Animals > Fishes > other Teleostei)
Projected from a reference pathway through KEGG orthologs, so not all of it need apply to this organism.
Class: Metabolism > Amino acid metabolism

## Histidine degradation, histidine => N-formiminoglutamate => glutamate (module M00045, complete in this genome)
1) L-Histidine => Urocanate. L-Histidine <=> Urocanate + Ammonia (R01168, EC 4.3.1.3). Catalysed by histidine ammonia-lyase: hal (112151818).
2) Urocanate => 4-Imidazolone-5-propanoate. 4-Imidazolone-5-propanoate <=> Urocanate + H2O (R02914, EC 4.2.1.49). Catalysed by urocanate hydratase: uroc1 (112145571).
3) 4-Imidazolone-5-propanoate => N-Formimino-L-glutamate. 4-Imidazolone-5-propanoate + H2O <=> N-Formimino-L-glutamate (R02288, EC 3.5.2.7). Catalysed by imidazolonepropionase: amdhd1 (112156412).
4) N-Formimino-L-glutamate => N-Formyl-L-glutamate. Reaction R02286. No gene is listed for this step.
5) N-Formyl-L-glutamate => L-Glutamate. Reaction R00525. No gene is listed for this step.
* Alternative to steps 4-5: N-Formimino-L-glutamate <=> L-Glutamate. 5-Formiminotetrahydrofolate + L-Glutamate <=> Tetrahydrofolate + N-Formimino-L-glutamate (R02287, EC 2.1.2.5). Catalysed by glutamate formiminotransferase / formiminotetrahydrofolate cyclodeaminase: ftcd (112136357).

## Further reactions
* Imidazole-4-acetaldehyde => Imidazole-4-acetate. Imidazole-4-acetaldehyde + NAD+ + H2O <=> Imidazole-4-acetate + NADH + H+ (R04065, EC 1.2.1.3). Catalysed by aldehyde dehydrogenase (NAD+): 112136362, aldh3a2b (112142944), 112151135, aldh16a1 (112158023); aldehyde dehydrogenase family 9 member A1: aldh9a1b (112147259), aldh9a1a.1 (112150670); aldehyde dehydrogenase family 7 member A1: aldh7a1 (112150430).
* N-Formyl-L-aspartate => L-Aspartate. N-Formyl-L-aspartate + H2O <=> Formate + L-Aspartate (R00526, EC 3.5.1.15). Catalysed by aspartoacylase: aspa (112142702).
* Carnosine => L-Histidine. Carnosine + H2O <=> beta-Alanine + L-Histidine (R01166, EC 3.4.13.18). Catalysed by cytosolic nonspecific dipeptidase: cndp2 (112148383).
* L-Histidine => Histamine. L-Histidine <=> Histamine + CO2 (R01167, EC 4.1.1.22). Catalysed by histidine decarboxylase: hdc (112160818).
* Histamine => Imidazole-4-acetaldehyde. Histamine + Oxygen + H2O <=> Imidazole-4-acetaldehyde + Ammonia + Hydrogen peroxide (R02150, EC 1.4.3.22). Catalysed by diamine oxidase: aoc1 (112151334).
* Histamine => N-Methylhistamine. S-Adenosyl-L-methionine + Histamine <=> S-Adenosyl-L-homocysteine + N-Methylhistamine (R02155, EC 2.1.1.8). Catalysed by histamine N-methyltransferase: 112154869.
* N-Methylhistamine => Methylimidazole acetaldehyde. N-Methylhistamine + H2O + Oxygen <=> Methylimidazole acetaldehyde + Ammonia + Hydrogen peroxide (R04674, EC 1.4.3.22, 1.4.3.4). Catalysed by monoamine oxidase: maoa (112155084), si:ch211-127i16.2 (112162893); diamine oxidase: aoc1.
* Methylimidazole acetaldehyde => Methylimidazoleacetic acid. Methylimidazole acetaldehyde + NAD+ + H2O <=> Methylimidazoleacetic acid + NADH + H+ (R04996, EC 1.2.1.5). Catalysed by aldehyde dehydrogenase (NAD(P)+): aldh3b4 (112148216), aldh3b1 (112158440).
* Carnosine => beta-Alanyl-N(pi)-methyl-L-histidine. S-Adenosyl-L-methionine + Carnosine <=> S-Adenosyl-L-homocysteine + beta-Alanyl-N(pi)-methyl-L-histidine (R02144, EC 2.1.1.22). Catalysed by carnosine N-methyltransferase: carnmt1 (112148840).

## Compounds on the reference map, across all species
L-Glutamate; 2-Oxoglutarate; L-Aspartate; 5-Phospho-alpha-D-ribose 1-diphosphate; L-Histidine; Carnosine; Histamine; N-Formimino-L-glutamate; Urocanate; L-Histidinol; N-Formyl-L-aspartate; N-Formyl-L-glutamate; L-Histidinol phosphate; N(pi)-Methyl-L-histidine; beta-Alanyl-N(pi)-methyl-L-histidine; 3-(Imidazol-4-yl)-2-oxopropyl phosphate; L-Histidinal; 1-(5-Phospho-D-ribosyl)-ATP; Phosphoribosyl-AMP; Imidazole-4-acetate; Imidazol-5-yl-pyruvate; N-Formimino-L-aspartate; 4-Imidazolone-5-propanoate; 1-(5-Phosphoribosyl)imidazole-4-acetate; D-erythro-1-(Imidazol-4-yl)glycerol 3-phosphate; 1-(5'-Phosphoribosyl)-5-amino-4-imidazolecarboxamide; 5-(5-Phospho-D-ribosylaminoformimino)-1-(5-phosphoribosyl)-imidazole-4-carboxamide; N-(5'-Phospho-D-1'-ribulosylformimino)-5-amino-1-(5''-phospho-D-ribosyl)-4-imidazolecarboxamide; N-Methylhistamine; Imidazole-4-acetaldehyde; (1-Ribosylimidazole)-4-acetate; 4-Imidazolone-5-acetate; 4-(beta-Acetylaminoethyl)imidazole; Hydantoin-5-propionate; Imidazole lactate; Ergothioneine; Thiourocanic acid; 4-Oxoglutaramate; Hercynine; Methylimidazole acetaldehyde; Methylimidazoleacetic acid; N-Carbamyl-L-glutamate; Isoglutamine; Formylisoglutamine; Dihydrourocanate; S-(Hercyn-2-yl)-L-cysteine S-oxide; gamma-L-Glutamyl-S-(hercyn-2-yl)-L-cysteine S-oxide

## Modules complete in this genome
* Histidine degradation, histidine => N-formiminoglutamate => glutamate (M00045)

## Related pathways
* Pentose phosphate pathway; Purine metabolism; Alanine, aspartate and glutamate metabolism
